GDP-L-fucose biosynthesis via de novo pathway in Crinalium epipsammum PCC 9333

Class: Nucleotide-sugar biosynthesis. Proteins placed by automatic annotation (unreviewed entries).

Sub-pathway: GDP-L-fucose from GDP-alpha-D-mannose
Step 2 of 2: GDP-L-fucose synthase (EC 1.1.1.271). Genes: fcl (Cri9333_0121, K9VT73)
  GDP-beta-L-fucose + NADP(+) = GDP-4-dehydro-alpha-D-rhamnose + NADPH + H(+) [RHEA:18885]
